A KEGG organism pathway
Organism: Methylomonas koyamae (Prokaryotes > Bacteria > other Gammaproteobacteria > Methylomonas)
Genes are placed on KEGG's reference pathway by orthology. The organism may not use every step.

Reaction sequence 1
Step 1: Sedoheptulose 7-phosphate <=> D-glycero-beta-D-manno-Heptose 7-phosphate (R05645, EC 5.3.1.28). Catalysed by D-sedoheptulose 7-phosphate isomerase: MKLM6_4189.
Step 2: D-glycero-beta-D-manno-Heptose 7-phosphate => D-glycero-beta-D-manno-Heptose 1,7-bisphosphate. ATP + D-glycero-beta-D-manno-Heptose 7-phosphate <=> ADP + D-glycero-beta-D-manno-Heptose 1,7-bisphosphate (R05646, EC 2.7.1.167). Catalysed by D-beta-D-heptose 7-phosphate kinase / D-beta-D-heptose 1-phosphate adenosyltransferase: MKLM6_0095.
Step 3: D-glycero-beta-D-manno-Heptose 1,7-bisphosphate => D-glycero-beta-D-manno-Heptose 1-phosphate. D-glycero-beta-D-manno-Heptose 1,7-bisphosphate + H2O <=> D-glycero-beta-D-manno-Heptose 1-phosphate + Orthophosphate (R05647, EC 3.1.3.82). Catalysed by D-glycero-D-manno-heptose 1,7-bisphosphate phosphatase: MKLM6_0338.
Step 4: D-glycero-beta-D-manno-Heptose 1-phosphate => ADP-D-glycero-beta-D-manno-heptose. ATP + D-glycero-beta-D-manno-Heptose 1-phosphate <=> Diphosphate + ADP-D-glycero-beta-D-manno-heptose (R05644, EC 2.7.7.70). Catalysed by D-beta-D-heptose 7-phosphate kinase / D-beta-D-heptose 1-phosphate adenosyltransferase: MKLM6_0095.
Step 5: ADP-D-glycero-beta-D-manno-heptose <=> ADP-L-glycero-beta-D-manno-heptose (R05176, EC 5.1.3.20). Catalysed by ADP-L-glycero-D-manno-heptose 6-epimerase: MKLM6_2698.

Reaction sequence 2
Step 1: D-Ribulose 5-phosphate <=> D-Arabinose 5-phosphate. D-Arabinose 5-phosphate <=> D-Ribulose 5-phosphate (R01530, EC 5.3.1.13). Catalysed by arabinose-5-phosphate isomerase: MKLM6_3913.
Step 2: D-Arabinose 5-phosphate => 3-Deoxy-D-manno-octulosonate 8-phosphate. 3-Deoxy-D-manno-octulosonate 8-phosphate + Orthophosphate <=> Phosphoenolpyruvate + D-Arabinose 5-phosphate + H2O (R03254, EC 2.5.1.55). Catalysed by 2-dehydro-3-deoxyphosphooctonate aldolase (KDO 8-P synthase): MKLM6_0887.
Step 3: 3-Deoxy-D-manno-octulosonate 8-phosphate => 3-Deoxy-D-manno-octulosonate. 3-Deoxy-D-manno-octulosonate 8-phosphate + H2O <=> 3-Deoxy-D-manno-octulosonate + Orthophosphate (R03350, EC 3.1.3.45). Catalysed by 3-deoxy-D-manno-octulosonate 8-phosphate phosphatase (KDO 8-P phosphatase): MKLM6_3912.
Step 4: 3-Deoxy-D-manno-octulosonate => CMP-3-deoxy-D-manno-octulosonate. CTP + 3-Deoxy-D-manno-octulosonate <=> Diphosphate + CMP-3-deoxy-D-manno-octulosonate (R03351, EC 2.7.7.38). Catalysed by 3-deoxy-manno-octulosonate cytidylyltransferase (CMP-KDO synthetase): MKLM6_2504.

Reaction sequence 3
Step 1: D-Glucose 1-phosphate => dTDP-glucose. dTTP + D-Glucose 1-phosphate <=> Diphosphate + dTDP-glucose (R02328, EC 2.7.7.24). Catalysed by glucose-1-phosphate thymidylyltransferase: MKLM6_3138.
Step 2: dTDP-glucose => dTDP-4-oxo-6-deoxy-D-glucose. dTDP-glucose <=> dTDP-4-oxo-6-deoxy-D-glucose + H2O (R06513, EC 4.2.1.46). Catalysed by dTDP-glucose 4,6-dehydratase: MKLM6_3140.
Step 3: dTDP-4-oxo-6-deoxy-D-glucose <=> dTDP-4-dehydro-beta-L-rhamnose (R06514, EC 5.1.3.13). Catalysed by dTDP-4-dehydrorhamnose 3,5-epimerase: MKLM6_3119, MKLM6_3135.
Step 4: dTDP-4-dehydro-beta-L-rhamnose => dTDP-L-rhamnose. dTDP-L-rhamnose + NADP+ <=> dTDP-4-dehydro-beta-L-rhamnose + NADPH + H+ (R02777, EC 1.1.1.133). Catalysed by dTDP-4-dehydrorhamnose reductase: MKLM6_3139.

Reaction sequence 4
Step 1: GDP-mannose => GDP-4-dehydro-6-deoxy-D-mannose. GDP-mannose <=> GDP-4-dehydro-6-deoxy-D-mannose + H2O (R00888, EC 4.2.1.47). Catalysed by GDPmannose 4,6-dehydratase: MKLM6_1382.
Step 2: GDP-4-dehydro-6-deoxy-D-mannose => GDP-L-fucose. GDP-L-fucose + NADP+ <=> GDP-4-dehydro-6-deoxy-D-mannose + NADPH + H+ (R05692, EC 1.1.1.271). Catalysed by GDP-L-fucose synthase: MKLM6_1383.

Reaction sequence 5 (genes listed for only part of it)
Step 1: Sedoheptulose 7-phosphate <=> D-glycero-alpha-D-manno-Heptose 7-phosphate (R09769, EC 5.3.1.28). Catalysed by D-sedoheptulose 7-phosphate isomerase: MKLM6_4189.
Step 2: D-glycero-alpha-D-manno-Heptose 7-phosphate => D-glycero-alpha-D-manno-Heptose 1,7-bisphosphate. Reaction R09770. No gene is listed for this step.
Step 3: D-glycero-alpha-D-manno-Heptose 1,7-bisphosphate => D-glycero-alpha-D-manno-Heptose 1-phosphate. D-glycero-alpha-D-manno-Heptose 1,7-bisphosphate + H2O <=> D-glycero-alpha-D-manno-Heptose 1-phosphate + Orthophosphate (R09771, EC 3.1.3.83). Catalysed by D-glycero-D-manno-heptose 1,7-bisphosphate phosphatase: MKLM6_0338.
Step 4: D-glycero-alpha-D-manno-Heptose 1-phosphate => GDP-D-glycero-alpha-D-manno-heptose. Reaction R09772. No gene is listed for this step.

Reaction sequence 6 (genes listed for only part of it)
Step 1: D-Glucose 1-phosphate <=> CDP-glucose. CTP + D-Glucose 1-phosphate <=> Diphosphate + CDP-glucose (R00956, EC 2.7.7.33). Catalysed by glucose-1-phosphate cytidylyltransferase: MKLM6_3121.
Step 2: CDP-glucose => CDP-4-dehydro-6-deoxy-D-glucose. CDP-glucose <=> CDP-4-dehydro-6-deoxy-D-glucose + H2O (R02426, EC 4.2.1.45). Catalysed by CDP-glucose 4,6-dehydratase: MKLM6_3120.
Step 3: CDP-4-dehydro-6-deoxy-D-glucose => CDP-4-dehydro-3,6-dideoxy-D-glucose. Reaction R03391 or R03392. No gene is listed for this step.
Step 4: CDP-4-dehydro-3,6-dideoxy-D-glucose => CDP-abequose. Reaction R08711. No gene is listed for this step.

Reaction sequence 7 (genes listed for only part of it)
Step 1: UDP-N-acetyl-alpha-D-glucosamine => UDP-N-acetyl-2-amino-2-deoxy-D-glucuronate. UDP-N-acetyl-alpha-D-glucosamine + 2 NAD+ + H2O <=> UDP-N-acetyl-2-amino-2-deoxy-D-glucuronate + 2 NADH + 2 H+ (R00421, EC 1.1.1.136). Catalysed by UDP-N-acetyl-D-glucosamine/UDP-N-acetyl-D-galactosamine dehydrogenase: MKLM6_2664.
Step 2: UDP-N-acetyl-2-amino-2-deoxy-D-glucuronate <=> UDP-N-acetyl-D-galactosaminuronic acid. Reaction R08706. No gene is listed for this step.
Step 3: From the substrate of step 1: UDP-N-acetyl-alpha-D-glucosamine => UDP-N-acetyl-D-galactosamine. Reaction R00418. No gene is listed for this step.
Step 4: UDP-N-acetyl-D-galactosamine => UDP-N-acetyl-D-galactosaminuronic acid. UDP-N-acetyl-D-galactosamine + 2 NAD+ + H2O <=> UDP-N-acetyl-D-galactosaminuronic acid + 2 NADH + 2 H+ (R06894, EC 1.1.1.-). Catalysed by UDP-N-acetyl-D-glucosamine/UDP-N-acetyl-D-galactosamine dehydrogenase: MKLM6_2664.

Further reactions
  UDP-N-acetyl-alpha-D-glucosamine => UDP-2-acetamido-2,6-dideoxy-beta-L-arabino-hexos-4-ulose. UDP-N-acetyl-alpha-D-glucosamine <=> UDP-2-acetamido-2,6-dideoxy-beta-L-arabino-hexos-4-ulose + H2O (R09697, EC 4.2.1.115). Catalysed by UDP-N-acetylglucosamine 4,6-dehydratase: MKLM6_3134.
  UDP-glucose => UDP-glucuronate. UDP-glucose + H2O + 2 NAD+ <=> UDP-glucuronate + 2 NADH + 2 H+ (R00286, EC 1.1.1.22). Catalysed by UDPglucose 6-dehydrogenase: MKLM6_4046.
  UDP-N-acetyl-alpha-D-glucosamine <=> UDP-N-acetyl-D-mannosamine (R00420, EC 5.1.3.14). Catalysed by UDP-N-acetylglucosamine 2-epimerase (non-hydrolysing): MKLM6_3041, MKLM6_3114.
  D-Mannose 1-phosphate <=> GDP-mannose. GTP + D-Mannose 1-phosphate <=> Diphosphate + GDP-mannose (R00885, EC 2.7.7.13). Catalysed by mannose-1-phosphate guanylyltransferase / mannose-6-phosphate isomerase: MKLM6_2228.
  D-Glucose 1-phosphate <=> UDP-glucose. UTP + D-Glucose 1-phosphate <=> Diphosphate + UDP-glucose (R00289, EC 2.7.7.9). Catalysed by UTP--glucose-1-phosphate uridylyltransferase: MKLM6_2187.
  N-Acetyl-alpha-D-glucosamine 1-phosphate => UDP-N-acetyl-alpha-D-glucosamine. UTP + N-Acetyl-alpha-D-glucosamine 1-phosphate <=> Diphosphate + UDP-N-acetyl-alpha-D-glucosamine (R00416, EC 2.7.7.23). Catalysed by bifunctional UDP-N-acetylglucosamine pyrophosphorylase / glucosamine-1-phosphate N-acetyltransferase: MKLM6_0133.

The pathway described above: O-Antigen nucleotide sugar biosynthesis - Methylomonas koyamae
KEGG pathway mko00541
Class: Metabolism > Glycan biosynthesis and metabolism

Modules complete in this genome
  CMP-KDO biosynthesis, ribulose-5P => CMP-KDO (M00063)
  ADP-LDmanHep biosynthesis, sedoheptulose-7P => ADP-LDmanHep (M00064)
  dTDP-L-Rha biosynthesis, Glc-1P => dTDP-L-Rha (M00793)
  GDP-L-Fuc biosynthesis, GDP-Man => GDP-L-Fuc (M01016)
